DNA replication in Halococcus hamelinensis 100A6

Class: Genetic information processing. Proteins placed by automatic annotation (unreviewed entries).

Member: ribonucleoside-diphosphate reductase (EC 1.17.4.1). Genes: C447_11355 (M0M0Z6)
  a 2'-deoxyribonucleoside 5'-diphosphate + [thioredoxin]-disulfide + H2O = a ribonucleoside 5'-diphosphate + [thioredoxin]-dithiol [RHEA:23252]
